A KEGG organism pathway
Organism: Penaeus chinensis (fleshy prawn) (Eukaryotes > Animals > other Arthropods > Crustaceans)
Genes are placed on KEGG's reference pathway by orthology. The organism may not use every step.

Genes:
* shot (125044494): LOW QUALITY PROTEIN: microtubule-actin cross-linking factor 1-like [K10382]
* LanA (125048247): laminin subunit alpha-like isoform X1 [K06240]
* 125024851: LOW QUALITY PROTEIN: collagen alpha-4(IV) chain-like [K06237]
* 125033466: collagen alpha-5(IV) chain-like [K06237]
* 125044130: collagen alpha-5(IV) chain-like [K06237]
* 125026568: hemocyte protein-glutamine gamma-glutamyltransferase-like isoform X1 [K05619; EC 2.3.2.13]
* 125032138: hemocyte protein-glutamine gamma-glutamyltransferase-like isoform X1 [K05619; EC 2.3.2.13]
* 125033897: hemocyte protein-glutamine gamma-glutamyltransferase-like [K05619; EC 2.3.2.13]
* 125033898: hemocyte protein-glutamine gamma-glutamyltransferase-like [K05619; EC 2.3.2.13]
* 125046020: annulin-like isoform X1 [K05619; EC 2.3.2.13]
* 125046682: elongation of very long chain fatty acids protein 4-like isoform X1 [K10249; EC 2.3.1.199]
* 125028164: long-chain fatty acid transport protein 4-like [K08745; EC 6.2.1.-]
* 125032034: LOW QUALITY PROTEIN: long-chain fatty acid transport protein 4-like [K08745; EC 6.2.1.-]
* Spt-I (125035142): serine palmitoyltransferase 1-like [K00654; EC 2.3.1.50]
* lace (125047814): serine palmitoyltransferase 2-like isoform X1 [K00654; EC 2.3.1.50]
* Kdsr (125032520): 3-ketodihydrosphingosine reductase-like [K04708; EC 1.1.1.102]
* GlcT (125032673): ceramide glucosyltransferase-like isoform X1 [K00720; EC 2.4.1.80]
* 125029265: allene oxide synthase-lipoxygenase protein-like isoform X1 [K18684; EC 4.2.1.152, 5.4.4.7]
* 125029788: putative glucosylceramidase 4 [K01201; EC 3.2.1.45]
* 125029949: putative glucosylceramidase 3 [K01201; EC 3.2.1.45]
* 125032381: lysosomal acid glucosylceramidase-like [K01201; EC 3.2.1.45]
* 125032517: lysosomal acid glucosylceramidase-like [K01201; EC 3.2.1.45]
* 125037106: LOW QUALITY PROTEIN: lysosomal acid glucosylceramidase-like [K01201; EC 3.2.1.45]
* 125045497: lysosomal acid glucosylceramidase-like [K01201; EC 3.2.1.45]
* 125024574: non-lysosomal glucosylceramidase-like [K17108; EC 3.2.1.45]
* 125043877: serine/threonine-protein phosphatase 2A catalytic subunit beta isoform-like [K04382; EC 3.1.3.16]
* Pp2A-29B (125042388): serine/threonine-protein phosphatase 2A 65 kDa regulatory subunit A alpha isoform-like isoform X1 [K03456]
* tws (125025909): serine/threonine-protein phosphatase 2A 55 kDa regulatory subunit B alpha isoform isoform X1 [K04354]
* 125028808: serine/threonine-protein phosphatase 2A regulatory subunit B'' subunit gamma-like [K11583]
* wdb (125027245): serine/threonine-protein phosphatase 2A 56 kDa regulatory subunit epsilon isoform-like [K11584]
* 125044776: serine/threonine-protein phosphatase 2A 56 kDa regulatory subunit gamma isoform-like isoform X1 [K11584]
* 125037293: furin-like protease 1, isoforms 1/1-X/2 isoform X1 [K01349; EC 3.4.21.75]
* Fur2 (125043103): furin-like protease 2 [K01349; EC 3.4.21.75]
* 125047190: uncharacterized protein LOC125047190 [K01349; EC 3.4.21.75]
* 125048037: proprotein convertase subtilisin/kexin type 4-like [K01349; EC 3.4.21.75]
* 125039030: trypsin-1-like [K08664; EC 3.4.21.-]
* 125039136: transmembrane protease serine 2-like [K08664; EC 3.4.21.-]
* 125042497: trypsin-like [K08664; EC 3.4.21.-]
* 125045629: trypsin-1-like [K08664; EC 3.4.21.-]
* 125037749: bleomycin hydrolase-like [K01372; EC 3.4.22.40]
* 125040154: histidine ammonia-lyase-like [K01745; EC 4.3.1.3]

Name of this pathway: Cornified envelope formation - Penaeus chinensis (fleshy prawn)
KEGG pathway pchn04382
Class: Organismal Systems > Development and regeneration
